One subsystem of EMBL GEMs Lewinella persica DSM 23188, a genome-scale metabolic model of Lewinella persica DSM 23188: 84 reactions and 77 genes.
The model file names no subsystems; reactions are grouped by the subsystem or pathway that their identifiers have in BiGG, VMH, KEGG or MetaCyc, so a group may be only a fragment of its pathway.

1. 2hh24dd hydratase
   H2O + 2-Hydroxyhepta-2-4-dienedioate → 2,4-Dihydroxyhept-2-enedioate  (cytosol)
   Genes: WP_020568791.1

2. 2,4-dihydroxyhept-2-ene-1,7-dioic acid aldolase, EC 4.1.2.52
   2,4-Dihydroxyhept-2-enedioate → Pyruvate + Succinic semialdehyde  (cytosol)
   Genes: WP_020568894.1

3. 2-dehydro-3-deoxy-6-phosphogalactonate aldolase, EC 4.1.2.55
   2-Dehydro-3-deoxy-D-galactonate 6-phosphate ⇌ Glyceraldehyde 3-phosphate + Pyruvate  (cytosol)

4. Tagatose-bisphosphate aldolase, EC 4.1.2.40
   D-Tagatose 1,6-biphosphate ⇌ Dihydroxyacetone phosphate + Glyceraldehyde 3-phosphate  (cytosol)

5. Alkaline phosphatase, EC 3.1.3.2
   Dihydroxyacetone phosphate + H2O → Dihydroxyacetone + Phosphate  (cytosol)
   Genes: WP_071596781.1

6. Glycerol-3-phosphate dehydrogenase (NADP), EC 1.1.1.94
   Glycerol 3-phosphate + NADP+ ⇌ Dihydroxyacetone phosphate + H+ + NADPH  (cytosol)
   Genes: WP_020567658.1

7. Rhamnulose-1-phosphate aldolase, EC 4.1.2.19
   L-Rhamnulose 1-phosphate ⇌ Dihydroxyacetone phosphate + L-Lactaldehyde  (cytosol)

8. Lactaldehyde dehydrogenase, EC 1.2.1.22
   H2O + L-Lactaldehyde + NAD+ → 2 H+ + L-Lactate + NADH  (cytosol)
   Genes: WP_020567809.1 or WP_020570659.1 or WP_020571018.1

9. 3-hydroxycinnamate hydroxylase, EC 1.14.13.127
   3-hydroxycinnamic acid + H+ + NADH + O2 → 2,3-dihydroxicinnamic acid + H2O + NAD+  (cytosol)
   Genes: WP_020567568.1

10. 2,3-dihydroxycinnamate 1,2-dioxygenase, EC 1.13.11.16
   2,3-dihydroxicinnamic acid + O2 → H+ + 2-hydroxy-6-ketononatrienedioate  (cytosol)

11. 2-hydroxy-6-ketononotrienedioate hydrolase, EC 3.7.1.14
   H2O + 2-hydroxy-6-ketononatrienedioate → Fumarate + H+ + 2-Oxopent-4-enoate  (cytosol)
   Genes: WP_020571475.1

12. 2-oxopent-4-enoate hydratase, EC 4.2.1.80
   H2O + 2-Oxopent-4-enoate → 4-Hydroxy-2-oxopentanoate  (cytosol)
   Genes: WP_020566694.1 or WP_020566699.1

13. 4-hydroxy-2-oxopentanoate aldolase, EC 4.1.3.39
   4-Hydroxy-2-oxopentanoate → Acetaldehyde + Pyruvate  (cytosol)
   Genes: WP_020566691.1

14. Aldehyde dehydrogenase (acetaldehyde, NAD), EC 1.2.1.5
   Acetaldehyde + H2O + NAD+ → Acetate + 2 H+ + NADH  (cytosol)
   Genes: WP_020570309.1 or WP_020570659.1

15. Aldehyde dehydrogenase (acetaldehyde, NADP), EC 1.2.1.5
   Acetaldehyde + H2O + NADP+ → Acetate + 2 H+ + NADPH  (cytosol)
   Genes: WP_020570659.1

16. 3-(3-hydroxy-phenyl)propionate hydroxylase, EC 1.14.13.127
   3-(3-hydroxy-phenyl)propionate + H+ + NADH + O2 → 3-(2,3-Dihydroxyphenyl)propanoate + H2O + NAD+  (cytosol)
   Genes: WP_020567568.1

17. 2,3-dihydroxypheylpropionate 1,2-dioxygenase, EC 1.13.11.16
   3-(2,3-Dihydroxyphenyl)propanoate + O2 → H+ + 2-Hydroxy-6-oxonona-2,4-diene-1,9-dioate  (cytosol)

18. 2-hydroxy-6-ketonona-2,4-dienedioic acid hydrolase, EC 3.7.1.14
   H2O + 2-Hydroxy-6-oxonona-2,4-diene-1,9-dioate → H+ + 2-Oxopent-4-enoate + Succinate  (cytosol)
   Genes: WP_020571475.1

19. 3-oxoacid CoA-transferase (Succinyl-CoA: 3-methylbutanoate)
   Succinyl-CoA + 3-Methylbutanoic acid ⇌ Succinate + Isovaleryl-CoA  (cytosol)

20. 4-methyl-2-oxopentaoate dehydrogenase (ferredoxin)
   4-Methyl-2-oxopentanoate + CoA + Ferredoxin (oxidized form 4:2) ⇌ CO2 + H+ + Isovaleryl-CoA + Ferredoxin (reduced form 4:2)  (cytosol)

21. 5-dehydro-D-gluconate reductase, EC 1.1.1.69
   5-Dehydro-D-gluconate + H+ + NADPH ⇌ D-Gluconate + NADP+  (cytosol)
   Genes: WP_020568403.1

22. Gluconokinase, EC 2.7.1.12
   ATP + D-Gluconate → 6-Phospho-D-gluconate + ADP + H+  (cytosol)
   Genes: WP_020569391.1

23. Arabinose-5-phosphate isomerase, EC 5.3.1.13
   D-Ribulose 5-phosphate ⇌ D-Arabinose 5-phosphate  (cytosol)
   Genes: WP_020570617.1

24. N-acetylmuramate 6-phosphate hydrolase, EC 4.2.1.126
   N-acetylmuramate 6-phosphate + H2O → N-Acetyl-D-glucosamine 6-phosphate + D-Lactate  (cytosol)
   Genes: WP_020569621.1

25. N-acetylglucosamine-6-phosphate deacetylase, EC 3.5.1.25
   N-Acetyl-D-glucosamine 6-phosphate + H2O → Acetate + D-Glucosamine 6-phosphate  (cytosol)
   Genes: WP_020569189.1

26. Glucosamine-6-phosphate deaminase, EC 3.5.99.6
   D-Glucosamine 6-phosphate + H2O → D-Fructose 6-phosphate + Ammonium  (cytosol)
   Genes: WP_020571045.1

27. Mannose-6-phosphate isomerase, EC 5.3.1.8
   D-Mannose 6-phosphate ⇌ D-Fructose 6-phosphate  (cytosol)
   Genes: WP_020571469.1 or WP_052333958.1

28. Alcohol dehydrogenase (glycerol), EC 1.1.1.72
   D-Glyceraldehyde + H+ + NADH ⇌ Glycerol + NAD+  (cytosol)
   Genes: WP_020567809.1

29. Glycerol kinase, EC 2.7.1.30
   ATP + Glycerol → ADP + Glycerol 3-phosphate + H+  (cytosol)
   Genes: WP_020568670.1

30. Aldehyde dehydrogenase (propanal, NADP)
   H2O + NADP+ + Propanal → 2 H+ + NADPH + Propionate (n-C3:0)  (cytosol)
   Genes: WP_020570659.1

31. Acetate-CoA ligase (ADP-forming), EC 6.2.1.13
   ATP + CoA + Propionate (n-C3:0) → ADP + Phosphate + Propanoyl-CoA  (cytosol)
   Genes: WP_020570663.1

32. Phosphate acetyltransferase, EC 2.3.1.8
   Phosphate + Propanoyl-CoA → CoA + Propanoyl phosphate  (cytosol)

33. Propionate kinase, EC 2.7.2.15
   ADP + Propanoyl phosphate ⇌ ATP + Propionate (n-C3:0)  (cytosol)
   Genes: WP_020566781.1

34. Allantoate amidohydrolase, EC 3.5.3.9
   Allantoate + 2 H+ + 2 H2O → CO2 + 2 Ammonium + (-)-Ureidoglycolate  (cytosol)
   Genes: WP_020570356.1

35. Altronate hydrolase, EC 4.2.1.7
   D-Altronate → 2-Dehydro-3-deoxy-D-gluconate + H2O  (cytosol)
   Genes: WP_020571036.1

36. 2-dehydro-3-deoxygluconokinase, EC 2.7.1.45
   2-Dehydro-3-deoxy-D-gluconate + ATP → 2-Dehydro-3-deoxy-D-gluconate 6-phosphate + ADP + H+  (cytosol)
   Genes: WP_020567830.1

37. L-fucose isomerase, EC 5.3.1.3
   D Arabinose ⇌ D-Ribulose  (cytosol)
   Genes: WP_020570460.1

38. Arginine deiminase, EC 3.5.3.6
   L-Arginine + H2O → L-Citrulline + Ammonium  (cytosol)
   Genes: WP_020570852.1

39. 3,5-cyclic-nucleotide phosphodiesterase
   H2O + Cyclic diguanosine monophosphate → H+ + 5-Phosphoguanylyl(3->5)guanosine  (cytosol)
   Genes: WP_020568279.1 or WP_020569253.1 or WP_020569965.1 or WP_020570987.1

40. Beta-fructofuranosidase, EC 3.2.1.26
   H2O + Sucrose 6-phosphate → D-Fructose + D-Glucose 6-phosphate  (cytosol)

41. Hexokinase (D-fructose:ATP), EC 2.7.1.4
   ATP + D-Fructose → ADP + D-Fructose 6-phosphate + H+  (cytosol)
   Genes: WP_020571408.1 or WP_020571777.1

42. Xylose isomerase, EC 5.3.1.5
   D-Glucose ⇌ D-Fructose  (cytosol)
   Genes: WP_020569444.1

43. Phosphoglucomutase, EC 5.4.2.5
   D-Glucose 1-phosphate ⇌ D-Glucose 6-phosphate  (cytosol)
   Genes: WP_020567052.1 or WP_020568734.1 or WP_020569516.1 or WP_020570655.1 or WP_020571292.1 or WP_083926349.1

44. Galactonate dehydratase, EC 4.2.1.6
   D-Galactonate → 2-Dehydro-3-deoxy-D-galactonate + H2O  (cytosol)
   Genes: WP_026232121.1

45. 2-dehydro-3-deoxygalactonokinase, EC 2.7.1.58
   2-Dehydro-3-deoxy-D-galactonate + ATP → 2-Dehydro-3-deoxy-D-galactonate 6-phosphate + ADP + H+  (cytosol)
   Genes: WP_020568210.1

46. Galactitol-1-phosphate dehydrogenase, EC 1.1.1.251, 1.1.1.
   Galactitol 1-phosphate + NAD+ ⇌ H+ + NADH + D-Tagatose 6-phosphate  (cytosol)
   Genes: WP_020571798.1

47. Phosphofructokinase, EC 2.7.1.56
   ATP + D-Tagatose 6-phosphate → ADP + H+ + D-Tagatose 1,6-biphosphate  (cytosol)
   Genes: WP_020570884.1

48. Glucuronate isomerase (D-glucuronate), EC 5.3.1.12
   D-Glucuronate ⇌ D-Fructuronate  (cytosol)
   Genes: WP_020567471.1

49. Mannonate oxidoreductase, EC 1.1.1.57
   D-Mannonate + NAD+ ⇌ D-Fructuronate + H+ + NADH  (cytosol)
   Genes: WP_020568507.1

50. Glucuronate isomerase (D-galacturonate), EC 5.3.1.12
   D-Galacturonate ⇌ D-Tagaturonate  (cytosol)
   Genes: WP_020567471.1

51. Tagaturonate reductase, EC 1.1.1.58
   D-Altronate + NAD+ ⇌ H+ + NADH + D-Tagaturonate  (cytosol)
   Genes: WP_020571037.1

52. Hexokinase (D-mannose:ATP), EC 2.7.1.7
   ATP + D-Mannose → ADP + H+ + D-Mannose 6-phosphate  (cytosol)
   Genes: WP_020571777.1

53. Phosphomannomutase, EC 5.4.2.8
   D-Mannose 1-phosphate ⇌ D-Mannose 6-phosphate  (cytosol)
   Genes: WP_020571226.1 or WP_020571292.1

54. Hydroxypyruvate isomerase, EC 5.3.1.22
   Hydroxypyruvate ⇌ 2-Hydroxy-3-oxopropanoate  (cytosol)
   Genes: WP_020569874.1

55. Hydroxypyruvate reductase (NADH), EC 1.1.1.81
   H+ + Hydroxypyruvate + NADH → (R)-Glycerate + NAD+  (cytosol)
   Genes: WP_020568309.1 or WP_020571444.1 or WP_020571522.1

56. Ketoinositol reductase
   Myo-Inositol + NADP+ ⇌ H+ + NADPH + 2-Inosose  (cytosol)
   Genes: WP_020571734.1 or WP_020571736.1

57. B-galactosidase, EC 3.2.1.23
   H2O + Lactose → D-Galactose + D-Glucose  (cytosol)
   Genes: WP_020567758.1 or WP_083926275.1

58. Galactokinase, EC 2.7.1.6
   ATP + D-Galactose ⇌ ADP + Alpha-D-Galactose 1-phosphate + H+  (cytosol)
   Genes: WP_020568665.1

59. B-galactosidase, EC 3.2.1.23
   H2O + Lactose → D-Galactose + D-Glucose  (periplasm)
   Genes: WP_020567758.1 or WP_020570320.1

60. Malate decarboxylating oxidoreductase (decarboxylating), EC 1.1.1.83
   D-Malate + NAD+ → CO2 + NADH + Pyruvate  (cytosol)
   Genes: WP_020571510.1

61. Maltodextrin glucosidase (maltoheptaose), EC 3.2.1.20
   H2O + Maltoheptaose → D-Glucose + Maltohexaose  (cytosol)
   Genes: WP_020569884.1

62. Maltodextrin glucosidase (maltohexaose), EC 3.2.1.20
   H2O + Maltohexaose → D-Glucose + Maltopentaose  (cytosol)
   Genes: WP_020569884.1

63. Maltodextrin glucosidase (maltopentaose), EC 3.2.1.74
   H2O + Maltopentaose → D-Glucose + Maltotetraose  (cytosol)
   Genes: WP_020569884.1

64. Maltodextrin glucosidase (maltotetraose)
   H2O + Maltotetraose → D-Glucose + Maltotriose  (cytosol)
   Genes: WP_020569884.1

65. Maltodextrin glucosidase (maltotriose), EC 3.2.1.20
   H2O + Maltotriose → D-Glucose + Maltose  (cytosol)
   Genes: WP_020569884.1

66. Maltose trehalose isomerase, EC 5.4.99.16
   Trehalose ⇌ Maltose  (cytosol)
   Genes: WP_026232281.1

67. Methylmalonyl-CoA mutase
   Succinyl-CoA → (S)-Methylmalonyl-CoA  (cytosol)
   Genes: WP_020568200.1

68. Methylmalonyl-CoA decarboxylase, EC 4.1.1.9
   H+ + (S)-Methylmalonyl-CoA → CO2 + Propanoyl-CoA  (cytosol)

69. Methylmalonyl-CoA epimerase, EC 5.1.99.1
   (R)-Methylmalonyl-CoA ⇌ (S)-Methylmalonyl-CoA  (cytosol)
   Genes: WP_020568546.1

70. Methylmalonyl-CoA mutase, EC 5.4.99.2
   Succinyl-CoA → (R)-Methylmalonyl-CoA  (cytosol)
   Genes: WP_020567811.1 or WP_020568200.1 or (WP_020568200.1 and WP_020568202.1)

71. D-mannonate hydrolyase, EC 4.2.1.8
   D-Mannonate → 2-Dehydro-3-deoxy-D-gluconate + H2O  (cytosol)
   Genes: WP_020567473.1

72. Phosphoglycolate phosphatase, EC 3.1.3.18
   2-Phosphoglycolate + H2O → Glycolate + Phosphate  (cytosol)
   Genes: WP_020567745.1 or WP_020569516.1

73. Glycolate oxidase
   Glycolate + Menaquinone 8 → Glyoxylate + Menaquinol 8  (cytosol)

74. Phosphopentomutase, EC 5.4.2, 5.4.2.2, 5.4.2.7
   Alpha-D-Ribose 1-phosphate ⇌ Alpha-D-Ribose 5-phosphate  (cytosol)
   Genes: WP_020571292.1

75. Phosphopentomutase 2 (deoxyribose), EC 5.4.2.7
   2-Deoxy-D-ribose 1-phosphate ⇌ 2-Deoxy-D-ribose 5-phosphate  (cytosol)

76. Deoxyribose-phosphate aldolase, EC 4.1.2.4
   2-Deoxy-D-ribose 5-phosphate → Acetaldehyde + Glyceraldehyde 3-phosphate  (cytosol)
   Genes: WP_020568495.1

77. Ribokinase, EC 2.7.1.15
   ATP + D-Ribose → ADP + H+ + Alpha-D-Ribose 5-phosphate  (cytosol)
   Genes: WP_020568174.1

78. L-rhamnose isomerase, EC 5.3.1.14
   L-Rhamnose ⇌ L-Rhamnulose  (cytosol)
   Genes: WP_020571571.1

79. Rhamnulokinase, EC 2.7.1.5
   ATP + L-Rhamnulose → ADP + H+ + L-Rhamnulose 1-phosphate  (cytosol)

80. Alpha,alpha-trehalase, EC 3.2.1.28
   H2O + Trehalose → 2 D-Glucose  (cytosol)
   Genes: WP_020570014.1

81. Alpha,alpha-trehalase (periplasm), EC 3.2.1.28
   H2O + Trehalose → 2 D-Glucose  (periplasm)
   Genes: WP_020570014.1

82. UDPglucose 4-epimerase, EC 5.1.3.2
   UDPglucose ⇌ UDPgalactose  (cytosol)
   Genes: WP_020566779.1 or WP_020567152.1 or WP_020570388.1

83. Xylose isomerase, EC 5.3.1.5
   D-Xylose ⇌ D-Xylulose  (cytosol)
   Genes: WP_020569444.1

84. Xylulokinase, EC 2.7.1.17
   ATP + D-Xylulose → ADP + H+ + D-Xylulose 5-phosphate  (cytosol)
   Genes: WP_020567692.1

Genes: WP_020568791.1, WP_020567568.1, WP_020568403.1, WP_020570617.1, WP_020570663.1, WP_020569621.1, WP_020569189.1, WP_020567809.1, WP_020570309.1, WP_020570659.1, WP_071596781.1, WP_020570356.1, WP_020571036.1, WP_020570460.1, WP_020570852.1, WP_020568279.1, WP_020569253.1, WP_020569965.1, WP_020570987.1, WP_020568210.1, WP_020567830.1, WP_020568894.1, WP_020568495.1, WP_020567658.1, WP_020571045.1, WP_026232121.1, WP_020568665.1, WP_020571798.1, WP_020568670.1, WP_020569391.1, WP_020567471.1, WP_020571777.1, WP_020571408.1, WP_020571475.1, WP_020566691.1, WP_020569874.1, WP_020568309.1, WP_020571444.1, WP_020571522.1, WP_020571734.1, WP_020571736.1, WP_020567758.1, WP_083926275.1, WP_020570320.1, WP_020571018.1, WP_020571510.1, WP_020571469.1, WP_052333958.1, WP_020568507.1, WP_020569884.1, WP_020568546.1, WP_020568200.1, WP_020567811.1, WP_020568202.1, WP_020567473.1, WP_026232281.1, WP_020566694.1, WP_020566699.1, WP_020570884.1, WP_020567745.1, WP_020569516.1, WP_020567052.1, WP_020568734.1, WP_020570655.1, WP_020571292.1, WP_083926349.1, WP_020571226.1, WP_020566781.1, WP_020568174.1, WP_020571571.1, WP_020571037.1, WP_020570014.1, WP_020566779.1, WP_020567152.1, WP_020570388.1, WP_020569444.1, WP_020567692.1

Subsystem: Alternate Carbon Metabolism